Lysine biosynthesis in Candidatus Nitronauta litoralis

Genome GCA_015698285.1 (Other_Bacteria); 8 of 12 orthologous groups present.

- MetL1, Aspartate kinase (COG0527; EC 2.7.2.4): G3M70_03900 (QPJ61078.1, 423 aa)
- Asd, Aspartate-semialdehyde dehydrogenase (COG0136; EC 1.2.1.11): G3M70_15560 (QPJ63215.1, 337 aa)
- DapA, 4-hydroxy-tetrahydrodipicolinate synthase (COG0329; EC 4.3.3.7): G3M70_02260 (QPJ60774.1, 293 aa)
- DapB, 4-hydroxy-tetrahydrodipicolinate reductase (COG0289; EC 1.17.1.8): G3M70_02255 (QPJ60773.1, 269 aa)
- DapF, Diaminopimelate epimerase (COG0253; EC 5.1.1.7): G3M70_02265 (QPJ60775.1, 270 aa)
- LysA, Diaminopimelate decarboxylase (COG0019; EC 4.1.1.20): G3M70_13605 (QPJ62855.1, 413 aa)
- LysX, LysW-2-aminoadipate ligase (COG0189; EC 6.3.2.43): G3M70_11550 (QPJ62471.1, 300 aa), G3M70_13925 (QPJ62912.1, 301 aa)
- Saccharopine reductase, EC 1.5.1.10 (COG1748): G3M70_09805 (QPJ62147.1, 359 aa), G3M70_16950 (QPJ63470.1, 395 aa)
Not found in this genome: DapD (COG2171), AbgB (COG1473), ARO8 (COG1167), Lys2b (COG3320)
